One subsystem of EMBL GEMs Sporosarcina ureae P17a, a genome-scale metabolic model of Sporosarcina ureae P17a: 5 reactions and 3 genes.
The model file names no subsystems; reactions are grouped by the subsystem or pathway that their identifiers have in BiGG, VMH, KEGG or MetaCyc, so a group may be only a fragment of its pathway.

reaction | equation | compartment | EC | gene rule | PMID
Nicotinate-mononucleotide adenylyltransferase | ATP + Deamino-NAD+ + L-Glutamine + H2O => AMP + L-Glutamate + H+ + NAD+ + Diphosphate | cytosol | 6.3.5.1 | WP_083035705.1 | -
Nicotinamide ribonucleotide phosphohydrolase | H2O + NMN => Phosphate + N Ribosylnicotinamide C11H15N2O5 | cytosol | 3.1.3.5 | WP_083032982.1 | -
Purine nucleoside phosphorylase | Phosphate + N Ribosylnicotinamide C11H15N2O5 <=> H+ + Nicotinamide + Alpha-D-Ribose 1-phosphate | cytosol | 2.4.2.1 | WP_083031131.1 | -
Nucleotide phosphatase | H+ + Nicotinate + Alpha-D-Ribose 1-phosphate => Phosphate + Nicotinate D-ribonucleoside | cytosol | 2.4.2.1 | - | -
Nicotinate D-ribonucleotide synthase (ATP) | ATP + Nicotinate D-ribonucleoside => ADP + H+ + Nicotinate D-ribonucleotide | cytosol | 2.7.1.173 | WP_083032982.1 | -

Genes: WP_083035705.1, WP_083032982.1, WP_083031131.1

Subsystem: NAD Metabolism